Thiamine metabolism in Silanimonas lenta DSM 16282
Subsystem of AGORA2 Silanimonas lenta DSM 16282, a genome-scale metabolic model of Silanimonas lenta DSM 16282, version 2.01. It holds 7 reactions and 7 genes.

1. 4-amino-5-hydroxymethyl-2-methylpyrimidine synthetase
   5-amino-1-(5-phospho-D-ribosyl)imidazole + H2O => 4-Amino-5-hydroxymethyl-2-methylpyrimidine + glycolaldehyde + 0.5 O2 + phosphate  (cytosol)
   Genes: g.207277.CDS.2211
   MetaNetX MNXR80464

2. hydroxymethylpyrimidine kinase (ATP), EC 2.7.1.49
   4-Amino-5-hydroxymethyl-2-methylpyrimidine + ATP => 4-Amino-2-methyl-5-phosphomethylpyrimidine + ADP + H+  (cytosol)
   Genes: g.207277.CDS.967
   MetaNetX MNXR2985

3. phosphomethylpyrimidine kinase, EC 2.7.4.7
   4-Amino-2-methyl-5-phosphomethylpyrimidine + ATP => 2-Methyl-4-amino-5-hydroxymethylpyrimidine diphosphate + ADP  (cytosol)
   Genes: g.207277.CDS.967
   MetaNetX MNXR69768

4. thiamine-phosphate diphosphorylase, EC 2.5.1.3
   2-Methyl-4-amino-5-hydroxymethylpyrimidine diphosphate + 4-Methyl-5-(2-phosphoethyl)-thiazole + H+ => Diphosphate + Thiamin monophosphate  (cytosol)
   Genes: g.207277.CDS.2042
   MetaNetX MNXR55960

5. thiamine-phosphate kinase, EC 2.7.4.16
   ATP + Thiamin monophosphate => ADP + Thiamine diphosphate  (cytosol)
   Genes: g.207277.CDS.1212

6. thiazole phosphate synthesis
   ATP + L-cysteine + 1-deoxy-D-xylulose 5-phosphate + L-tyrosine => 4-Hydroxy-benzyl alcohol + 4-Methyl-5-(2-phosphoethyl)-thiazole + L-alanine + AMP + CO2 + H2O + H+ + Diphosphate  (cytosol)
   Genes: unknown genes and g.207277.CDS.1938 and g.207277.CDS.483 and unknown gene and g.207277.CDS.1083
   MetaNetX MNXR69971

7. thiamine kinase, EC 2.7.1.89
   ATP + Thiamin => ADP + H+ + Thiamin monophosphate  (cytosol)